Protein biosynthesis > mRNA quality control > NMD Nonsense-Mediated Decay > co-effector protein (UPF3)
Oryza sativa ssp. indica, MapMan bin assignment (PLAZA 5.0)

Identifier: 17.3.2.5
Parent bin: Protein biosynthesis > mRNA quality control > NMD Nonsense-Mediated Decay

Genes assigned to this bin (1):
- OsR498G0408623600.01
